# Protein biosynthesis > ribosome biogenesis > large ribosomal subunit (LSU) > LSU processome > pre-60S ribosomal subunit nuclear assembly > assembly factor (RID3)

Organism: Panicum hallii
Source: MapMan bin assignment (PLAZA 5.0)

Genes assigned to this bin (3):
- Pahal.2G303600
- Pahal.5G318900
- Pahal.6G112400

Identifier: 17.1.2.2.1.13
Parent bin: Protein biosynthesis > ribosome biogenesis > large ribosomal subunit (LSU) > LSU processome > pre-60S ribosomal subunit nuclear assembly
